One subsystem of EMBL GEMs Ahrensia kielensis DSM 5890, a genome-scale metabolic model of Ahrensia kielensis DSM 5890: 5 reactions and 10 genes.
The model file names no subsystems; reactions are grouped by the subsystem or pathway that their identifiers have in BiGG, VMH, KEGG or MetaCyc, so a group may be only a fragment of its pathway.

1. Alanine racemase, EC 5.1.1.1
   L-Alanine <-> D-Alanine  (cytosol)
   Genes: WP_018688089.1

2. D-Amino acid dehydrogenase, EC 1.4.99.1
   D-Alanine + FAD + H2O -> FADH2 + Ammonium + Pyruvate  (cytosol)
   Genes: WP_018688088.1

3. L-alanine transaminase, EC 2.6.1.2
   2-Oxoglutarate + L-Alanine <-> L-Glutamate + Pyruvate  (cytosol)
   Genes: WP_018687989.1 or WP_018689260.1

4. Aspartate transaminase, EC 2.6.1.1
   2-Oxoglutarate + L-Aspartate <-> L-Glutamate + Oxaloacetate  (cytosol)
   Genes: WP_018687708.1 or WP_018688120.1 or WP_018688654.1 or WP_018689260.1 or WP_018690004.1 or WP_018690017.1

5. L-aspartate oxidase, EC 1.4.3.2
   L-Aspartate + H2O + O2 -> Hydrogen peroxide + Ammonium + Oxaloacetate  (cytosol)
   Genes: WP_018687450.1

Genes: WP_018688089.1, WP_018687989.1, WP_018689260.1, WP_018687450.1, WP_018687708.1, WP_018688120.1, WP_018688654.1, WP_018690004.1, WP_018690017.1, WP_018688088.1

Subsystem: Alanine and Aspartate Metabolism